Metabolic network rhea_LISMO of Listeria monocytogenes serovar 1/2a (strain ATCC BAA-679 / EGD-e): one group of reactions.

- glutamate 5-kinase: ADP + L-glutamyl 5-phosphate <=> ATP + L-glutamate [generic compartment 1]. Genes: proB
- hydroxyethylthiazole kinase: ADP + H(+) + 4-methyl-5-(2-phosphooxyethyl)-thiazole <=> ATP + 5-(2-hydroxyethyl)-4-methylthiazole [generic compartment 1]. Genes: lmo0316
- homoserine kinase: ADP + O-phospho-L-homoserine + H(+) <=> ATP + L-homoserine [generic compartment 1]. Genes: thrB
- NAD(+) kinase: ADP + NADP(+) + H(+) <=> NAD(+) + ATP [generic compartment 1]. Genes: ppnK or ppnK
- pantothenate kinase: ADP + H(+) + (R)-4'-phosphopantothenate <=> ATP + (R)-pantothenate [generic compartment 1]. Genes: lmo0922 or lmo0221
- thymidine kinase: ADP + H(+) + dTMP <=> ATP + thymidine [generic compartment 1]. Genes: lmo2544
- diadenylate cyclase: 3',3'-c-di-AMP + 2 diphosphate <=> 2 ATP [generic compartment 1]. Genes: lmo2120
- beta-glucoside kinase: ADP + 6-phospho-beta-D-glucosyl-(1->4)-beta-D-glucose <=> ATP + H(+) + D-cellobiose [generic compartment 1]. Genes: lmo2764
- 4-(cytidine 5'-diphospho)-2-C-methyl-D-erythritol kinase: ADP + 4-CDP-2-C-methyl-D-erythritol 2-phosphate + H(+) <=> ATP + 4-CDP-2-C-methyl-D-erythritol [generic compartment 1]. Genes: ispE
- 2-C-methyl-D-erythritol 4-phosphate cytidylyltransferase: CTP + H(+) + 2-C-methyl-D-erythritol 4-phosphate <=> diphosphate + 4-CDP-2-C-methyl-D-erythritol [generic compartment 1]. Genes: ispD
- tRNA nucleotidyltransferase: tRNA(n) + a ribonucleoside 5'-diphosphate <=> tRNA(n+1) + phosphate [generic compartment 1]. Genes: rph
- holo-[acyl-carrier-protein] synthase: holo-[ACP] + adenosine 3',5'-bisphosphate <=> apo-[ACP] + CoA [generic compartment 1]. Genes: acpS
- CCA tRNA nucleotidyltransferase: a tRNA precursor + 2 CTP + ATP <=> a tRNA with a 3' CCA end + 3 diphosphate [generic compartment 1]. Genes: cca
- non-specific serine/threonine protein kinase: O-phospho-L-seryl-[protein] + ADP <=> L-seryl-[protein] + ATP [generic compartment 1]. Genes: rsbW
- nucleoside-diphosphate kinase: ADP + a ribonucleoside 5'-triphosphate <=> ATP + a ribonucleoside 5'-diphosphate [generic compartment 1]. Genes: ndk
- DNA-directed RNA polymerase: RNA(n) + a ribonucleoside 5'-triphosphate <=> diphosphate + RNA(n+1) [generic compartment 1]. Genes: rpoA or rpoB or rpoC or lmo1028 or rpoZ
- polyribonucleotide nucleotidyltransferase: RNA(n) + a ribonucleoside 5'-diphosphate <=> RNA(n+1) + phosphate [generic compartment 1]. Genes: pnpA
- DNA-directed DNA polymerase: diphosphate + DNA(n+1) <=> DNA(n) + a 2'-deoxyribonucleoside 5'-triphosphate [generic compartment 1]. Genes: polC or lmo1975
- phosphoenolpyruvate--protein phosphotransferase: L-histidyl-[protein] + phosphoenolpyruvate <=> N(pros)-phospho-L-histidyl-[protein] + pyruvate [generic compartment 1]. Genes: lmo1003
- protein arginine kinase: L-arginyl-[protein] + ATP <=> N(omega)-phospho-L-arginyl-[protein] + ADP [generic compartment 1]. Genes: lmo0231
- [pyruvate, phosphate dikinase] kinase: N(tele)-phospho-L-histidyl/L-threonyl-[pyruvate, phosphate dikinase] + ADP <=> N(tele)-phospho-L-histidyl/O-phospho-L-threonyl-[pyruvate, phosphate dikinase] + AMP [generic compartment 1]. Genes: lmo1457 or lmo1866
- ([Pyruvate, phosphate dikinase] phosphate) phosphotransferase: N(tele)-phospho-L-histidyl/L-threonyl-[pyruvate, phosphate dikinase] + diphosphate <=> N(tele)-phospho-L-histidyl/O-phospho-L-threonyl-[pyruvate, phosphate dikinase] + phosphate [generic compartment 1]. Genes: lmo1457 or lmo1866
- nucleoside-diphosphate kinase: ADP + a 2'-deoxyribonucleoside 5'-triphosphate <=> ATP + a 2'-deoxyribonucleoside 5'-diphosphate [generic compartment 1]. Genes: ndk
- non-specific serine/threonine protein kinase: L-threonyl-[protein] + ATP <=> O-phospho-L-threonyl-[protein] + ADP [generic compartment 1]. Genes: rsbW
- guanylate kinase: GMP + ATP <=> GDP + ADP [generic compartment 1]. Genes: gmk
- nicotinate-nucleotide adenylyltransferase: deamido-NAD(+) + diphosphate <=> nicotinate beta-D-ribonucleotide + ATP + H(+) [generic compartment 1]. Genes: nadD
- UMP kinase: UDP + ADP <=> UMP + ATP [generic compartment 1]. Genes: pyrH
- uridine/cytidine kinase: uridine + ATP <=> ADP + UMP + H(+) [generic compartment 1]. Genes: udk
- ribose-phosphate diphosphokinase: alpha-D-ribofuranose 5-phosphate + ATP <=> 5-phospho-alpha-D-ribose 1-diphosphate + AMP + 3 H(+) [generic compartment 1]. Genes: prs or prs
- 5-dehydro-2-deoxygluconokinase: 5-dehydro-2-deoxy-D-gluconate + ATP <=> ADP + H(+) + 6-phospho-5-dehydro-2-deoxy-D-gluconate [generic compartment 1]. Genes: lmo0385
- pantetheine-phosphate adenylyltransferase: 3'-dephospho-CoA + diphosphate <=> ATP + H(+) + (R)-4'-phosphopantetheine [generic compartment 1]. Genes: coaD
- (d)CMP kinase: CDP + ADP <=> CMP + ATP [generic compartment 1]. Genes: cmk
- dephospho-CoA kinase: 3'-dephospho-CoA + ATP <=> ADP + CoA + H(+) [generic compartment 1]. Genes: coaE
- phosphoglycerate kinase: (2R)-3-phospho-glyceroyl phosphate + ADP <=> ATP + (2R)-3-phosphoglycerate [generic compartment 1]. Genes: pgk
- glycerol kinase: ADP + sn-glycerol 3-phosphate + H(+) <=> ATP + glycerol [generic compartment 1]. Genes: glpK
- UDP-N-acetylglucosamine diphosphorylase: UTP + N-acetyl-alpha-D-glucosamine 1-phosphate + H(+) <=> diphosphate + UDP-N-acetyl-alpha-D-glucosamine [generic compartment 1]. Genes: glmU
- D-ribitol-5-phosphate cytidylyltransferase: CTP + D-ribitol 5-phosphate + H(+) <=> diphosphate + CDP-L-ribitol [generic compartment 1]. Genes: ispD
- phospho-N-acetylmuramoyl-pentapeptide-transferase: UMP + di-trans,octa-cis-undecaprenyl diphospho-N-acetyl-alpha-D-muramoyl-L-alanyl-D-glutamyl-meso-2,6-diaminopimeloyl-D-alanyl-D-alanine <=> di-trans,octa-cis-undecaprenyl phosphate + UDP-N-acetyl-alpha-D-muramoyl-L-alanyl-gamma-D-glutamyl-meso-2,6-diaminopimeloyl-D-alanyl-D-alanine [generic compartment 1]. Genes: mraY
- 6-phosphofructokinase: beta-D-fructose 6-phosphate + ATP <=> ADP + beta-D-fructose 1,6-bisphosphate + H(+) [generic compartment 1]. Genes: pfkA
- adenosylcobinamide-GDP ribazoletransferase: GMP + adenosylcobalamin 5'-phosphate + H(+) <=> alpha-ribazole 5'-phosphate + adenosylcob(III)inamide-GDP [generic compartment 1]. Genes: lmo1148
- adenosylcobinamide-GDP ribazoletransferase: GMP + adenosylcob(III)alamin + H(+) <=> adenosylcob(III)inamide-GDP + alpha-ribazole [generic compartment 1]. Genes: lmo1148
- rhamnulokinase: ADP + L-rhamnulose 1-phosphate + H(+) <=> L-rhamnulose + ATP [generic compartment 1]. Genes: lmo2849
- uridine/cytidine kinase: CMP + ADP + H(+) <=> cytidine + ATP [generic compartment 1]. Genes: udk
- riboflavin kinase: ADP + FMN + H(+) <=> ATP + riboflavin [generic compartment 1]. Genes: ribC
- FAD synthase: diphosphate + FAD <=> FMN + ATP + 4 H(+) [generic compartment 1]. Genes: ribC or lmo0728
- acetylglutamate kinase: ADP + N-acetyl-L-glutamyl 5-phosphate <=> ATP + N-acetyl-L-glutamate [generic compartment 1]. Genes: argB
- acetate kinase: ADP + acetyl phosphate <=> ATP + acetate [generic compartment 1]. Genes: ackA1 or AckA2
- adenylate kinase: 2 ADP <=> AMP + ATP [generic compartment 1]. Genes: adk
- butyrate kinase: ADP + butanoyl phosphate <=> ATP + butanoate [generic compartment 1]. Genes: lmo1370
- (d)CMP kinase: ADP + dCDP <=> ATP + dCMP [generic compartment 1]. Genes: cmk
- dTMP kinase: ADP + dTDP <=> ATP + dTMP [generic compartment 1]. Genes: tmk

Group: Transferases: transferring phosphorus-containing groups (EC 2.7)
